Pathway: DNA replication - Marinobacter nauticus ATCC 49840
KEGG pathway mhc03030
Organism: Marinobacter nauticus ATCC 49840 (Prokaryotes > Bacteria > other Gammaproteobacteria > Marinobacter)
The steps and any description are KEGG's general ones. This genome's genes are matched to them by orthology.
Class: Genetic Information Processing > Replication and repair

Genes
* MARHY0208: 3'-5' exonuclease/DnaQ family enzyme [K02342; EC 2.7.7.7]
* MARHY2387: putative DNA polymerase III, epsilon subunit [K02342; EC 2.7.7.7]
* dnaQ (MARHY1754): DNA polymerase III epsilon subunit [K02342; EC 2.7.7.7]
* MARHY3165: putative DNA polymerase III, epsilon subunit [K02342; EC 2.7.7.7]
* dnaE (MARHY2372): DNA polymerase III alpha subunit [K02337; EC 2.7.7.7]
* dnaX (MARHY1671): DNA polymerase III, tau and gamma subunits; DNA elongation factor III [K02343; EC 2.7.7.7]
* MARHY1710: putative DNA polymerase III, delta prime subunit(holB) [K02341; EC 2.7.7.7]
* holA (MARHY2634): DNA polymerase III, delta subunit [K02340; EC 2.7.7.7]
* MARHY2326: putative DNA polymerase III subunit chi, putatvie holC gene [K02339; EC 2.7.7.7]
* dnaN (MARHY0002): DNA polymerase III, beta subunit [K02338; EC 2.7.7.7]
* dnaB (MARHY0858): replicative DNA helicase [K02314; EC 5.6.2.3]
* dnaG (MARHY0514): DNA biosynthesis; DNA primase; zinc finger [K02316; EC 2.7.7.101]
* ssb (MARHY0613): ssDNA-binding protein controls activity of RecBCD nuclease [K03111]
* rnhA (MARHY1753): ribonuclease HI, degrades RNA of DNA-RNA hybrids [K03469; EC 3.1.26.4]
* rnhB (MARHY2459): ribonuclease HII, degrades RNA of DNA-RNA hybrids [K03470; EC 3.1.26.4]
* polA (MARHY0456): multifunctional DNA polymerase I: 5'->3' exonuclease (N-terminal); 3'->5' polymerase; 3'->5' exonuclease (C-terminal) [K02335; EC 2.7.7.7]
* ligA (MARHY2111): DNA ligase, NAD(+)-dependent [K01972; EC 6.5.1.2]
